Valine, leucine and isoleucine biosynthesis in Actinomyces oricola
Subsystem of 206043.3 (emmamglass/ProbioticsAndWomensHealth), a genome-scale metabolic model of Actinomyces oricola. It holds 16 reactions and 9 genes.
The model file names no subsystems; reactions are grouped by the subsystem or pathway that their identifiers have in BiGG, VMH, KEGG or MetaCyc, so a group may be only a fragment of its pathway.
The model names genes by KEGG entries, such as avc:NCTC10951_00246. These are probably homologs, not this organism's own genes.

1. (R)-2,3-Dihydroxy-3-methylbutanoate:NADP+ oxidoreductase, EC 1.1.1.86
   NADP + 2,3-Dihydroxy-isovalerate ⇌ NADPH + H+ + 2-Oxo-3-hydroxyisovalerate  (cytosol)
   Genes: avc:NCTC10951_00246

2. (S)-2-Acetolactate methylmutase, EC 1.1.1.86, 5.4.99.3
   (2S)-2-hydroxy-2-methyl-3-oxobutanoate ⇌ 2-Oxo-3-hydroxyisovalerate  (cytosol)
   Genes: avc:NCTC10951_00246

3. (R)-2,3-Dihydroxy-3-methylpentanoate:NADP+ oxidoreductase, EC 1.1.1.86
   2,3-Dihydroxy-3-methylvalerate + NADP ⇌ NADPH + H+ + (R)-3-Hydroxy-3-methyl-2-oxopentanoate  (cytosol)
   Genes: avc:NCTC10951_00246

4. (S)-2-Aceto-2-hydroxybutanoate:NADP+ oxidoreductase (isomerizing), EC 1.1.1.86, 5.4.99.3
   2-Aceto-2-hydroxybutanoate ⇌ (R)-3-Hydroxy-3-methyl-2-oxopentanoate  (cytosol)
   Genes: avc:NCTC10951_00246

5. Dihydroxy-Acid Dehydratase, EC 4.2.1.9
   2,3-Dihydroxy-3-methylvalerate → H2O + 3MOP  (cytosol)
   Genes: asla:NCTC11923_00110

6. (S)-2-acetolactate pyruvate-lyase (carboxylating), EC 2.2.1.6, 4.1.3.18
   2 Pyruvate + H+ → CO2 + (2S)-2-hydroxy-2-methyl-3-oxobutanoate  (cytosol)
   Genes: actz:CWT12_09005 or aos:AXE84_00895

7. (R)-2,3-Dihydroxy-3-methylbutanoate:NADP+ oxidoreductase (isomerizing), EC 1.1.1.86
   (2S)-2-hydroxy-2-methyl-3-oxobutanoate + NADPH + H+ ⇌ (2R)-2,3-dihydroxy-3-methylbutanoate + NADP  (cytosol)
   Genes: avc:NCTC10951_00246

8. (R)-2,3-Dihydroxy-3-methylbutanoate hydro-lyase, EC 4.2.1.9
   (2R)-2,3-dihydroxy-3-methylbutanoate → H2O + 3-Methyl-2-oxobutanoate  (cytosol)
   Genes: asla:NCTC11923_00110

9. 2-Isopropylmalate Synthase, EC 2.3.3.13, 4.1.3.12
   3-Methyl-2-oxobutanoate + H2O + Acetyl-CoA → 2-Isopropylmalate + CoA + H+  (cytosol)
   Genes: ahw:NCTC11636_02621 or ard:AXF14_11745

10. Isopropylmalate Isomerase, EC 4.2.1.33
   2-Isopropylmalate ⇌ 2-Isopropylmaleate + H2O  (cytosol)
   Genes: acq:AM609_04600 or acto:C3V41_04770

11. Isopropylmalate Isomerase, EC 4.2.1.33
   3-Isopropylmalate ⇌ H2O + 2-Isopropylmaleate  (cytosol)
   Genes: acq:AM609_04600 or acto:C3V41_04770

12. (R)-2-Methylmalate Hydro-Lyase, EC 4.2.1.35
   D-Citramalate ⇌ H2O + Citraconate  (cytosol)
   Genes: acq:AM609_04600 or acto:C3V41_04770

13. 2-methylmaleate hydratase
   Citraconate + H2O ⇌ D-erythro-3-Methylmalate  (cytosol)
   Genes: acq:AM609_04600 or acto:C3V41_04770

14. (2R,3S)-3-methylmalate:NAD+ oxidoreductase, EC 1.1.1.85
   NAD + D-erythro-3-Methylmalate → NADH + CO2 + 2-Oxobutyrate  (cytosol)
   Genes: aos:AXE84_00875

15. Acetolactate Synthase, EC 2.2.1.6
   Pyruvate + H+ + 2-Oxobutyrate ⇌ CO2 + 2-Aceto-2-hydroxybutanoate  (cytosol)
   Genes: actz:CWT12_09005 or aos:AXE84_00895

16. (2R,3S)-3-isopropylmalate:NAD+ oxidoreductase, EC 1.1.1.85
   NAD + 3-Isopropylmalate ⇌ 2-isopropyl-3-oxosuccinate + NADH + H+  (cytosol)
   Genes: aos:AXE84_00875

Genes: ahw:NCTC11636_02621, ard:AXF14_11745, avc:NCTC10951_00246, asla:NCTC11923_00110, actz:CWT12_09005, aos:AXE84_00895, acq:AM609_04600, acto:C3V41_04770, aos:AXE84_00875